Organism: Rattus norvegicus

Ligands in cell-cell communication lists:
1. Cd24 (Signal transducer CD24): listed by ConnectomeDB2025; inferred from the human pair; PMID 20351695
2. Lgals3bp (Galectin-3-binding protein): listed by ConnectomeDB2025; inferred from the human pair; PMID 25320078
3. Selplg: listed by ConnectomeDB2025; inferred from the human pair; PMID 27892504

Receptor: Siglec5